Organism: Phaseolus vulgaris

Inferred computationally, by protein orthology, from the curated rice pathway; names of forms and residue numbers follow that pathway's proteins.

Steps in order:

Step 1: Methionine adenosyltransferase
Reaction: L-Met + ATP + H2O → AdoMet + Pi + PPi
Takes place in: cytosol
Catalysed by: Homologues of S-adenosylmethionine synthetase (LOC_OS05G04510.1), methionine adenosyltransferase activity (EC 2.5.1.6)
Where:
  L-Met = L-methionine zwitterion
  AdoMet = S-adenosyl-L-methionine zwitterion
  Homologues of S-adenosylmethionine synthetase (LOC_OS05G04510.1) = any of PHAVU_001G2166001g, LOC137830172, LOC137814824, PHAVU_001G2166000g
Follows, from another pathway: 5-methyltetrahydropteroyltriglutamate--homocysteine S-methyltransferase
Followed by: step 2

Step 2: 1-aminocyclopropane-1-carboxylate synthase
Reaction: AdoMet → 5'-methylthioadenosine + 1-aminocyclopropane-1-carboxylate
Takes place in: cytosol
Catalysed by: aminocyclopropane carboxylate synthetase, 1-aminocyclopropane-1-carboxylate synthase activity (EC 4.4.1.14)
Where:
  5'-methylthioadenosine = 5'-S-methyl-5'-thioadenosine
  1-aminocyclopropane-1-carboxylate = 1-aminocyclopropanecarboxylic acid
  aminocyclopropane carboxylate synthetase = any of Homologues of aminocyclopropane carboxylate synthase (LOC_OS04G48850.1), Homologues of aminocyclopropane carboxylase synthase (LOC_OS01G09700.1), Homologues of aminocyclopropane carboxylase synthase (LOC_OS03G51740.1)
  Homologues of aminocyclopropane carboxylate synthase (LOC_OS04G48850.1) = any of LOC137826806, LOC137819639
  Homologues of aminocyclopropane carboxylase synthase (LOC_OS01G09700.1) = any of LOC137838146, ACS7
  Homologues of aminocyclopropane carboxylase synthase (LOC_OS03G51740.1) = any of LOC137821163, LOC137810015, LOC137808198
Followed by: step 3
Leads on, in another pathway, to: Methylthioadenosine nucleosidase

Step 3: 1-aminocyclopropane-1-carboxylate oxidase
Reaction: 1-aminocyclopropane-1-carboxylate + AscH- + O2 → CO2 + H2O + L-dehydro-ascorbate + ethylene + HCN
Takes place in: cytosol
Catalysed by: Homologues of 1-aminocyclopropane-1-carboxylate oxidase protein (LOC_OS09G27820.1), 1-aminocyclopropane-1-carboxylate oxidase activity (EC 1.14.17.4)
Where:
  AscH- = L-ascorbate
  ethylene = ethene
  HCN = hydrogen cyanide
  Homologues of 1-aminocyclopropane-1-carboxylate oxidase protein (LOC_OS09G27820.1) = any of LOC137826058, LOC137828438, LOC137813006, EFE, LOC137806739, LOC137832185

Participating genes (17): ACS7, EFE, LOC137806739, LOC137808198, LOC137810015, LOC137813006, LOC137814824, LOC137819639, LOC137821163, LOC137826058, LOC137826806, LOC137828438, LOC137830172, LOC137832185, LOC137838146, PHAVU_001G2166000g, PHAVU_001G2166001g

Name of the pathway: Ethylene biosynthesis from methionine
Plant Reactome R-PVU-1119334; GO: ethylene biosynthetic process (GO:0009693)

Parent pathway: Ethylene biosynthesis and signaling